MapMan bin: Protein biosynthesis > translation elongation > eEF2 mRNA-translocation factor activity > regulatory eEF2 diphthamide-modification
Species: Dioscorea dumetorum
Database: MapMan bin assignment (PLAZA 5.0)
Identifier: 17.5.2.2
Parent bin: Protein biosynthesis > translation elongation > eEF2 mRNA-translocation factor activity
Child terms with annotated genes: Protein biosynthesis > translation elongation > eEF2 mRNA-translocation factor activity > regulatory eEF2 diphthamide-modification > diphthamide biosynthesis protein (DPH1) (1); Protein biosynthesis > translation elongation > eEF2 mRNA-translocation factor activity > regulatory eEF2 diphthamide-modification > diphthamide biosynthesis protein (DPH2) (3); Protein biosynthesis > translation elongation > eEF2 mRNA-translocation factor activity > regulatory eEF2 diphthamide-modification > diphthamide biosynthesis chaperone (DPH3) (3); Protein biosynthesis > translation elongation > eEF2 mRNA-translocation factor activity > regulatory eEF2 diphthamide-modification > diphthamide biosynthesis co-chaperone (DPH4) (1); Protein biosynthesis > translation elongation > eEF2 mRNA-translocation factor activity > regulatory eEF2 diphthamide-modification > diphthine methyl ester synthase (DPH5) (2); Protein biosynthesis > translation elongation > eEF2 mRNA-translocation factor activity > regulatory eEF2 diphthamide-modification > diphthamide synthetase (DPH6) (1); Protein biosynthesis > translation elongation > eEF2 mRNA-translocation factor activity > regulatory eEF2 diphthamide-modification > diphthine amidation accessory protein (DPH7) (2)

Protein biosynthesis > translation elongation > eEF2 mRNA-translocation factor activity > regulatory eEF2 diphthamide-modification > diphthamide biosynthesis protein (DPH1) (1):
DDU689G0002

Protein biosynthesis > translation elongation > eEF2 mRNA-translocation factor activity > regulatory eEF2 diphthamide-modification > diphthamide biosynthesis protein (DPH2) (3):
- DDU145G0023
- DDU556G0688
- DDU147G0005

Protein biosynthesis > translation elongation > eEF2 mRNA-translocation factor activity > regulatory eEF2 diphthamide-modification > diphthamide biosynthesis chaperone (DPH3) (3):
DDU439G0021, DDU509G0037, DDU693G0264

Protein biosynthesis > translation elongation > eEF2 mRNA-translocation factor activity > regulatory eEF2 diphthamide-modification > diphthamide biosynthesis co-chaperone (DPH4) (1):
- DDU440G0121

Protein biosynthesis > translation elongation > eEF2 mRNA-translocation factor activity > regulatory eEF2 diphthamide-modification > diphthine methyl ester synthase (DPH5) (2):
DDU134G0005, DDU565G0342

Protein biosynthesis > translation elongation > eEF2 mRNA-translocation factor activity > regulatory eEF2 diphthamide-modification > diphthamide synthetase (DPH6) (1):
- DDU689G0508

Protein biosynthesis > translation elongation > eEF2 mRNA-translocation factor activity > regulatory eEF2 diphthamide-modification > diphthine amidation accessory protein (DPH7) (2):
DDU556G0868, DDU582G0005
